Organism: Papaver somniferum. Proteins placed by automatic annotation (unreviewed entries).

Member: glycine hydroxymethyltransferase (EC 2.1.2.1). Genes: C5167_036882 (A0A4Y7I583), C5167_039019 (A0A4Y7IDG7), C5167_039135 (A0A4Y7IFJ0), C5167_017653 (A0A4Y7IJZ6), C5167_018275 (A0A4Y7ILT5), C5167_018308 (A0A4Y7IP47), C5167_020126 (A0A4Y7IW17), C5167_012520 (A0A4Y7IYI3), C5167_013162 (A0A4Y7J1H8), C5167_013599 (A0A4Y7J2S3), C5167_014871 (A0A4Y7J5C1), C5167_004982 (A0A4Y7JCQ5), C5167_007052 (A0A4Y7JF33), C5167_006174 (A0A4Y7JFS6), C5167_006067 (A0A4Y7JGI9), C5167_007211 (A0A4Y7JIN0), C5167_007055 (A0A4Y7JIY3), C5167_022331 (A0A4Y7JLF5), C5167_023884 (A0A4Y7JM12), C5167_024271 (A0A4Y7JN44), C5167_024647 (A0A4Y7JP52), C5167_024016 (A0A4Y7JQB2), C5167_007939 (A0A4Y7JW98), C5167_031853 (A0A4Y7K728), C5167_033718 (A0A4Y7KEH3), C5167_034816 (A0A4Y7KGU3), C5167_048454 (A0A4Y7KI05), C5167_048304 (A0A4Y7KIY7), C5167_048149 (A0A4Y7KL38), C5167_049314 (A0A4Y7KLV0), C5167_001478 (A0A4Y7KY38), C5167_003475 (A0A4Y7L093), C5167_042952 (A0A4Y7L5Z9), C5167_043648 (A0A4Y7L9U3), C5167_046435 (A0A4Y7LDS8)
  (6R)-5,10-methylene-5,6,7,8-tetrahydrofolate + glycine + H2O = (6S)-5,6,7,8-tetrahydrofolate + L-serine [RHEA:15481]
Member: methylenetetrahydrofolate reductase (NADH) (EC 1.5.1.54); methylenetetrahydrofolate reductase [NAD(P)H] (EC 1.5.1.20). Genes: C5167_002106 (A0A4Y7KZR3)
  (6S)-5-methyl-5,6,7,8-tetrahydrofolate + NAD(+) = (6R)-5,10-methylene-5,6,7,8-tetrahydrofolate + NADH + H(+) [RHEA:19821]
Other members. Genes: C5167_003867 (A0A4Y7L4N0), C5167_046054 (A0A4Y7LE71)

Pathway: tetrahydrofolate interconversion (one-carbon metabolism) in Papaver somniferum.
